EMBL GEMs Borrelia miyamotoi LB 2001: Alternate Carbon Metabolism
Organism: Borrelia miyamotoi LB 2001
28 reactions and 18 genes.
The model file names no subsystems; reactions are grouped by the subsystem or pathway that their identifiers have in BiGG, VMH, KEGG or MetaCyc, so a group may be only a fragment of its pathway.

reaction | equation | compartment | EC | gene rule | PMID
N-acetylmuramate 6-phosphate hydrolase | N-acetylmuramate 6-phosphate + H2O → N-Acetyl-D-glucosamine 6-phosphate + D-Lactate | cytosol | 4.2.1.126 | - | -
N-acetylglucosamine-6-phosphate deacetylase | N-Acetyl-D-glucosamine 6-phosphate + H2O → Acetate + D-Glucosamine 6-phosphate | cytosol | 3.5.1.25 | WP_020954540.1 | -
Glucosamine-6-phosphate deaminase | D-Glucosamine 6-phosphate + H2O → D-Fructose 6-phosphate + Ammonium | cytosol | 3.5.99.6 | WP_043867794.1 | -
N-acetylmannosamine 6-phosphate epimerase | N-Acetyl-D-mannosamine 6-phosphate ⇌ N-Acetyl-D-glucosamine 6-phosphate | cytosol | 5.1.3.9 | WP_020955003.1 | -
Alcohol dehydrogenase (butanol) | NAD+ + Butanol ⇌ Butanal + H+ + NADH | cytosol | 1.1.1, 1.1.1.- | - | -
Butyraldehyde:ferredoxin oxidoreductase | Butanal + H2O + Ferredoxin (oxidized form 4:2) ⇌ Butyrate (n-C4:0) + 3 H+ + Ferredoxin (reduced form 4:2) | cytosol | - | - | -
3-methyl-2-oxobutanoate dehydrogenase (ferredoxin) | 3-Methyl-2-oxobutanoate + CoA + Ferredoxin (oxidized form 4:2) ⇌ CO2 + H+ + Isobutyryl-CoA + Ferredoxin (reduced form 4:2) | cytosol | - | - | -
L-fucose isomerase | D Arabinose ⇌ D-Ribulose | cytosol | 5.3.1.3 | WP_043867833.1 | -
Arginine deiminase | L-Arginine + H2O → L-Citrulline + Ammonium | cytosol | 3.5.3.6 | WP_020955199.1 | -
3,5-cyclic-nucleotide phosphodiesterase | H2O + Cyclic diguanosine monophosphate → H+ + 5-Phosphoguanylyl(3->5)guanosine | cytosol | - | WP_020954758.1 or WP_020955124.1 or WP_043867809.1 | -
Diacetylchitobiose-6-phosphate hydrolase | Diacetylchitobiose-6-phosphate + H2O → N-Acetyl-D-glucosamine + N-Acetyl-D-glucosamine 6-phosphate | cytosol | - | - | -
Fructose-1-phosphate kinase | ATP + D-Fructose 1-phosphate → ADP + D-Fructose 1,6-bisphosphate + H+ | cytosol | 2.7.1.56 | WP_020954989.1 | -
Glycerol kinase | ATP + Glycerol → ADP + Glycerol 3-phosphate + H+ | cytosol | 2.7.1.30 | WP_020954629.1 | -
Glycerol-3-phosphate dehydrogenase (NADP) | Glycerol 3-phosphate + NADP+ ⇌ Dihydroxyacetone phosphate + H+ + NADPH | cytosol | 1.1.1.94 | WP_020954752.1 | -
3-hydroxyadipyl-CoA dehydrogenase (NAD+) | (3S)-3-Hydroxyadipyl-CoA + NAD+ ⇌ H+ + NADH + 3-Oxoadipyl-CoA | cytosol | 1.1.1.35 | - | -
Phosphoglycolate phosphatase | 2-Phosphoglycolate + H2O → Glycolate + Phosphate | cytosol | 3.1.3.18 | WP_020954884.1 or WP_020955036.1 | -
Phosphomannomutase | D-Mannose 1-phosphate ⇌ D-Mannose 6-phosphate | cytosol | 5.4.2.8 | WP_020954399.1 or WP_020955194.1 | -
Acetate-CoA ligase (ADP-forming) | ATP + CoA + Propionate (n-C3:0) → ADP + Phosphate + Propanoyl-CoA | cytosol | 6.2.1.13 | - | -
Phosphate acetyltransferase | Phosphate + Propanoyl-CoA → CoA + Propanoyl phosphate | cytosol | 2.3.1.8 | WP_020954951.1 | -
Propionate kinase | ADP + Propanoyl phosphate ⇌ ATP + Propionate (n-C3:0) | cytosol | 2.7.2.15 | WP_020954981.1 | -
Amylomaltase (maltotriose) | Maltose + Maltotriose → D-Glucose + Maltotetraose | cytosol | 2.4.1.25 | WP_020954553.1 | -
Amylomaltase (maltotetraose) | Maltose + Maltotetraose → D-Glucose + Maltopentaose | cytosol | 2.4.1.25 | WP_020954553.1 | -
Amylomaltase (maltopentaose) | Maltose + Maltopentaose → D-Glucose + Maltohexaose | cytosol | 2.4.1.25 | WP_020954553.1 | -
Amylomaltase (maltohexaose) | Maltose + Maltohexaose → D-Glucose + Maltoheptaose | cytosol | 2.4.1.25 | WP_020954553.1 | -
Maltodextrin phosphorylase (maltoheptaose) | Maltoheptaose + Phosphate ⇌ D-Glucose 1-phosphate + Maltohexaose | cytosol | 2.4.1.1 | - | -
Maltodextrin glucosidase (maltohexaose) | H2O + Maltohexaose → D-Glucose + Maltopentaose | cytosol | 3.2.1.20 | - | -
Maltodextrin glucosidase (maltopentaose) | H2O + Maltopentaose → D-Glucose + Maltotetraose | cytosol | 3.2.1.74 | - | -
Maltodextrin glucosidase (maltotetraose) | H2O + Maltotetraose → D-Glucose + Maltotriose | cytosol | - | - | -

Genes: WP_020954540.1, WP_020954553.1, WP_020955003.1, WP_043867833.1, WP_020955199.1, WP_020954758.1, WP_020955124.1, WP_043867809.1, WP_020954989.1, WP_020954752.1, WP_043867794.1, WP_020954629.1, WP_020954884.1, WP_020955036.1, WP_020954399.1, WP_020955194.1, WP_020954981.1, WP_020954951.1